# Teichoic acid biosynthesis - Psychrobacter urativorans
KEGG pathway pur00552
Organism: Psychrobacter urativorans (Prokaryotes > Bacteria > other Gammaproteobacteria > Psychrobacter)
Derived from the reference map by orthology, which does not show that the pathway is active here.
Class: Metabolism > Glycan biosynthesis and metabolism

Reactions:
  di-trans,poly-cis-Undecaprenyl diphosphate => di-trans,poly-cis-Undecaprenyl phosphate. di-trans,poly-cis-Undecaprenyl diphosphate + H2O <=> di-trans,poly-cis-Undecaprenyl phosphate + Orthophosphate (R05627, EC 3.6.1.27). Catalysed by undecaprenyl-diphosphatase: AOC03_03960.
